ABC transporters - Argiope bruennichi (wasp spider)
KEGG pathway abru02010
Organism: Argiope bruennichi (wasp spider) (Eukaryotes > Animals > other Arthropods > Chelicerates)
Genes are placed on KEGG's reference pathway by orthology. The organism may not use every step.
Class: Environmental Information Processing > Membrane transport

The ATP-binding cassette (ABC) transporters form one of the largest known protein families, and are widespread in bacteria, archaea, and eukaryotes. They couple ATP hydrolysis to active transport of a wide variety of substrates such as ions, sugars, lipids, sterols, peptides, proteins, and drugs. The structure of a prokaryotic ABC transporter usually consists of three components; typically two integral membrane proteins each having six transmembrane segments, two peripheral proteins that bind and hydrolyze ATP, and a periplasmic (or lipoprotein) substrate-binding protein. Many of the genes for the three components form operons as in fact observed in many bacterial and archaeal genomes. On the other hand, in a typical eukaryotic ABC transporter, the membrane spanning protein and the ATP-binding protein are fused, forming a multi-domain protein with the membrane-spanning domain (MSD) and the nucleotide-binding domain (NBD).

## Genes
129971430: phospholipid-transporting ATPase ABCA1-like [K05641]
129976524: phospholipid-transporting ATPase ABCA1-like isoform X1 [K05641]
129980885: ATP-binding cassette sub-family A member 2-like isoform X1 [K05642]
129965847: phospholipid-transporting ATPase ABCA1-like [K05643]
129966076: phospholipid-transporting ATPase ABCA1-like [K05643]
129966077: retinal-specific phospholipid-transporting ATPase ABCA4-like [K05643]
129966261: phospholipid-transporting ATPase ABCA3-like [K05643]
129966272: retinal-specific phospholipid-transporting ATPase ABCA4-like [K05643]
129966434: phospholipid-transporting ATPase ABCA1-like [K05643]
129987921: phospholipid-transporting ATPase ABCA3-like isoform X1 [K05643]
129965478: ATP-binding cassette sub-family A member 2-like isoform X1 [K05643]
129965715: phospholipid-transporting ATPase ABCA1-like [K05643]
129965727: ATP-binding cassette sub-family A member 2-like [K05643]
129965771: phospholipid-transporting ATPase ABCA1-like [K05643]
129966170: cholesterol transporter ABCA5-like [K05648]
129981585: mitochondrial potassium channel ATP-binding subunit-like isoform X1 [K05655]
129980949: ATP-binding cassette sub-family B member 10, mitochondrial-like [K05657]
129966635: ATP-dependent translocase ABCB1-like isoform X1 [K05658; EC 7.6.2.2]
129966693: ATP-dependent translocase ABCB1-like isoform X1 [K05658; EC 7.6.2.2]
129969409: ATP-dependent translocase ABCB1-like [K05658; EC 7.6.2.2]
129965441: ATP-dependent translocase ABCB1-like isoform X1 [K05658; EC 7.6.2.2]
129960075: ATP-dependent translocase ABCB1-like isoform X1 [K05659; EC 7.6.2.2]
129965747: ATP-dependent translocase ABCB1-like [K05659; EC 7.6.2.2]
129965748: ATP-dependent translocase ABCB1-like [K05659; EC 7.6.2.2]
Hmt-1 (129971429): ATP-binding cassette sub-family B member 6-like isoform X1 [K05661]
ABCB7 (129984840): iron-sulfur clusters transporter ABCB7, mitochondrial-like [K05662]
129956986: ATP-binding cassette sub-family C member 3-like isoform X1 [K05665; EC 7.6.2.3]
129974950: multidrug resistance-associated protein 1-like [K05665; EC 7.6.2.3]
129975980: multidrug resistance-associated protein 1-like isoform X1 [K05665; EC 7.6.2.3]
129965887: ATP-binding cassette sub-family C member 4-like isoform X1 [K05673]
129965996: ATP-binding cassette sub-family C member 5-like [K05668]
129988219: ATP-binding cassette sub-family C member 10-like isoform X1 [K05674]
129975679: ATP-binding cassette sub-family C member 9-like isoform X1 [K05033]
ABCD (129960169): ATP-binding cassette sub-family D member 2-like [K05676; EC 7.6.2.4]
Pmp70 (129972488): ATP-binding cassette sub-family D member 3-like [K05677; EC 7.6.2.4]
129972301: lysosomal cobalamin transporter ABCD4-like [K05678; EC 7.6.2.8]
129956463: ATP-binding cassette sub-family G member 1-like [K05679]
129985122: uncharacterized protein LOC129985122 [K05681]
E23 (129975179): uncharacterized protein LOC129975179 isoform X1 [K05681]
129961580: ATP-binding cassette sub-family G member 5-like [K05683]
129957580: ATP-binding cassette sub-family G member 8-like [K05684]
